Glycerophospholipid metabolism in Staphylococcus intermedius NCTC 11048 (part 1 of 2)
Subsystem of AGORA2 Staphylococcus intermedius NCTC 11048, a genome-scale metabolic model of Staphylococcus intermedius NCTC 11048, version 2.01. It holds 159 reactions and 23 genes.

1. 14-methyl-hexa-decanoyl-ACP[acyl-carrier-protein] transferase (AIHPDCOATA), EC 2.3.1.180
   14-methyl-hexa-decanoyl-ACP + Coenzyme A <=> acyl carrier protein + fa12coa,Anteiso-C17:0 CoA Anteisoheptadecanoyl-CoA  (cytosol)
   Genes: SINT_RS09645

2. 2-methylbutanoyl-CoA[acyl-carrier-protein] transferase (2MBCOATA), EC 2.3.1.180
   2-methylbutanoyl-CoA(4-) + acyl carrier protein <=> 2-methylbutanoyl-ACP,2-methylbutyryl-ACP + Coenzyme A  (cytosol)
   Genes: SINT_RS09645

3. 12-methyl-tetra-decanoyl-ACP[acyl-carrier-protein] transferase (AIPDCOATA), EC 2.3.1.180
   12-methyl-tetra-decanoyl-ACP + Coenzyme A <=> acyl carrier protein + fa4coa,Anteiso-C15:0 CoA Anteisopentadecanoyl-CoA  (cytosol)
   Genes: SINT_RS09645

4. 2-methylpropionyl-CoA[acyl-carrier-protein] transferase (IBCOATA), EC 2.3.1.180
   acyl carrier protein + isobutyryl-CoA(4-) <=> 2-methylpropionyl-ACP,isobutyryl-ACP + Coenzyme A  (cytosol)
   Genes: SINT_RS09645

5. 14-methyl-pentadecanoyl-ACP[acyl-carrier-protein] transferase (IHDCOATA), EC 2.3.1.180
   14-methyl-pentadecanoyl-ACP + Coenzyme A <=> acyl carrier protein + fa6coa,Iso-C16:0 CoA Isohexadecanoyl-CoA  (cytosol)
   Genes: SINT_RS09645

6. 15-methyl-hexa-decanoyl-ACP[acyl-carrier-protein] transferase (IHPDCOATA), EC 2.3.1.180
   15-methyl-hexa-decanoyl-ACP + Coenzyme A <=> acyl carrier protein + fa11coa, Iso-C17:0 CoA Isoheptadecanoyl-CoA  (cytosol)
   Genes: SINT_RS09645

7. 13-methyl-tetra-decanoyl-ACP[acyl-carrier-protein] transferase (IPDCOATA), EC 2.3.1.180
   13-methyl-tetra-decanoyl-ACP + Coenzyme A <=> acyl carrier protein + fa3coa,Iso-C15:0 CoA Isopentadecanoyl-CoA  (cytosol)
   Genes: SINT_RS09645

8. 12-methyl-tridecanoyl-ACP[acyl-carrier-protein] transferase (ITDCOATA), EC 2.3.1.180
   12-methyl-tridecanoyl-ACP + Coenzyme A <=> acyl carrier protein + fa1coa,Iso-C14:0 CoA Isotetradecanoyl-CoA  (cytosol)
   Genes: SINT_RS09645

9. 3-methylbutanoyl-CoA[acyl-carrier-protein] transferase (IVCOATA), EC 2.3.1.180
   acyl carrier protein + Isovaleryl-CoA <=> 3-methylbutanoyl-ACP,isovaleryl-ACP + Coenzyme A  (cytosol)
   Genes: SINT_RS09645

10. hexadecanoyl-ACP[acyl-carrier-protein] transferase (PMTCOATA), EC 2.3.1.180
   Coenzyme A + Palmitoyl-ACP (n-C16:0ACP) <=> acyl carrier protein + Palmitoyl-CoA (n-C16:0CoA)  (cytosol)
   Genes: SINT_RS09645

11. stearyl-ACP[acyl-carrier-protein] transferase (STCOATA), EC 2.3.1.180
   Coenzyme A + Octadecanoyl-ACP (n-C18:0ACP) <=> acyl carrier protein + Stearoyl-CoA (n-C18:0CoA)  (cytosol)
   Genes: SINT_RS09645

12. tetradecanoyl-ACP[acyl-carrier-protein] transferase (TDCOATA), EC 2.3.1.180
   Coenzyme A + Myristoyl-ACP (n-C14:0ACP) <=> acyl carrier protein + Tetradecanoyl-CoA (n-C14:0CoA)  (cytosol)
   Genes: SINT_RS09645

13. myristoyl-1-acylglycerol-3-phosphate O-acyltransferase (ACOAAGPAT140), EC 2.3.1.51
   1-tetradecanoyl-sn-glycerol 3-phosphate + Tetradecanoyl-CoA (n-C14:0CoA) => Coenzyme A + 1,2-ditetradecanoyl-sn-glycerol 3-phosphate  (cytosol)
   Genes: SINT_RS04965

14. CDP-diacylglycerol synthetase (n-C14:0) (DASYN140), EC 2.7.7.41
   CTP + proton + 1,2-ditetradecanoyl-sn-glycerol 3-phosphate => CDP-1,2-ditetradecanoylglycerol + Diphosphate  (cytosol)
   Genes: SINT_RS03745

15. Phosphatidylglycerol synthase (n-C14:0) (PGSA140), EC 2.7.8.5
   CDP-1,2-ditetradecanoylglycerol + Glycerol 3-phosphate => CMP + proton + Phosphatidylglycerophosphate (ditetradecanoyl, n-C14:0)  (cytosol)
   Genes: SINT_RS03415

16. stearoyl-1-acylglycerol-3-phosphate O-acyltransferase (ACOAAGPAT180), EC 2.3.1.51
   1-octadecanoyl-sn-glycerol 3-phosphate + Stearoyl-CoA (n-C18:0CoA) => Coenzyme A + 1,2-dioctadecanoyl-sn-glycerol 3-phosphate  (cytosol)
   Genes: SINT_RS04965

17. CDP-diacylglycerol synthetase (n-C18:0) (DASYN180), EC 2.7.7.41
   CTP + proton + 1,2-dioctadecanoyl-sn-glycerol 3-phosphate => CDP-1,2-dioctadecanoylglycerol + Diphosphate  (cytosol)
   Genes: SINT_RS03745

18. Phosphatidylglycerol synthase (n-C18:0) (PGSA180), EC 2.7.8.5
   CDP-1,2-dioctadecanoylglycerol + Glycerol 3-phosphate => CMP + proton + Phosphatidylglycerophosphate (dioctadecanoyl, n-C18:0)  (cytosol)
   Genes: SINT_RS03415

19. phosphatidylglycerol phosphate phosphatase (n-C18:0) (PGPP180), EC 3.1.3.27
   Water + Phosphatidylglycerophosphate (dioctadecanoyl, n-C18:0) => Phosphatidylglycerol (dioctadecanoyl, n-C18:0) + hydrogenphosphate  (cytosol)

20. stearoyl-cardiolipin synthase (CLPNS180), EC 2.7.8.-
   2 Phosphatidylglycerol (dioctadecanoyl, n-C18:0) <=> cardiolipin (tetraoctadecanoyl, n-C18:0) + Glycerol  (cytosol)
   Genes: SINT_RS11875 or SINT_RS06950

21. myristoyl-cardiolipin synthase (CLPNS140), EC 2.7.8.-
   2 Phosphatidylglycerol (ditetradecanoyl, n-C14:0) <=> cardiolipin (tetratetradecanoyl, n-C14:0) + Glycerol  (cytosol)
   Genes: SINT_RS11875 or SINT_RS06950

22. palmitoyl-cardiolipin synthase (CLPNS160), EC 2.7.8.-
   2 Phosphatidylglycerol (dihexadecanoyl, n-C16:0) <=> cardiolipin (tetrahexadecanoyl, n-C16:0) + Glycerol  (cytosol)
   Genes: SINT_RS06950 or SINT_RS11875

23. anteisopentadecanoyl-cardiolipin synthase (CLPNSAI15), EC 2.7.8.-
   2 Phosphatidylglycerol (12-methyl-tetradecanoyl, anteiso-C15) <=> cardiolipin (12-methyl-tetradecanoyl, anteiso-C15) + Glycerol  (cytosol)
   Genes: SINT_RS11875 or SINT_RS06950

24. anteisoheptadecanoyl-cardiolipin synthase (CLPNSAI17), EC 2.7.8.-
   2 Phosphatidylglycerol (14-methyl-hexadecanoyl, anteiso-C17) <=> cardiolipin (14-methyl-hexadecanoyl, anteiso-C17) + Glycerol  (cytosol)
   Genes: SINT_RS06950 or SINT_RS11875

25. isotetradecanoyl-cardiolipin synthase (CLPNSI14), EC 2.7.8.-
   2 Phosphatidylglycerol (12-methyltridecanoyl, iso-C14) <=> cardiolipin (12-methyl-tridecanoyl, iso-C14) + Glycerol  (cytosol)
   Genes: SINT_RS06950 or SINT_RS11875

26. isopentadecanoyl-cardiolipin synthase (CLPNSI15), EC 2.7.8.-
   2 Phosphatidylglycerol (13-methyltetradecanoyl, iso-C15) <=> cardiolipin (13-methyl-tetradecanoyl, iso-C15) + Glycerol  (cytosol)
   Genes: SINT_RS11875 or SINT_RS06950

27. isohexadecanoyl-cardiolipin synthase (CLPNSI16), EC 2.7.8.-
   2 Phosphatidylglycerol (14-methylpentadecanoyl, iso-C16) <=> cardiolipin (14-methyl-pentadecanoyl, iso-C16) + Glycerol  (cytosol)
   Genes: SINT_RS06950 or SINT_RS11875

28. isoheptadecanoyl-cardiolipin synthase (CLPNSI17), EC 2.7.8.-
   2 Phosphatidylglycerol (15-methyl-hexadecanoyl, iso-C17) <=> cardiolipin (15-methyl-hexadecanoyl, iso-C17) + Glycerol  (cytosol)
   Genes: SINT_RS06950 or SINT_RS11875

29. Glycerol Kinase (GLYK), EC 2.7.1.30
   ATP + Glycerol => ADP + Glycerol 3-phosphate + proton  (cytosol)
   Genes: SINT_RS03320

30. glycerol-3-phosphate acyltransferase (C12:0) (G3PAT120), EC 2.3.1.15
   Dodecanoyl-ACP (n-C12:0ACP) + Glycerol 3-phosphate => 1-acyl-sn-glycerol 3-phosphate(2-) + acyl carrier protein  (cytosol)
   Genes: SINT_RS09650 and SINT_RS03060

31. 1-tetradecanoyl-sn-glycerol 3-phosphate O-acyltransferase (n-C12:0) (AGPAT120), EC 2.3.1.51
   1-acyl-sn-glycerol 3-phosphate(2-) + Dodecanoyl-ACP (n-C12:0ACP) => acyl carrier protein + 1,2-didodecanoyl-sn-glycerol 3-phosphate  (cytosol)
   Genes: SINT_RS04965

32. CDP-diacylglycerol synthetase (n-C12:0) (DASYN120), EC 2.7.7.41
   CTP + proton + 1,2-didodecanoyl-sn-glycerol 3-phosphate => CDP-1,2-didodecanoylglycerol + Diphosphate  (cytosol)
   Genes: SINT_RS03745

33. Phosphatidylglycerol synthase (n-C12:0) (PGSA120), EC 2.7.8.5
   CDP-1,2-didodecanoylglycerol + Glycerol 3-phosphate => CMP + proton + Phosphatidylglycerophosphate (didodecanoyl, n-C12:0)  (cytosol)
   Genes: SINT_RS03415

34. Lysophospholipase L1 (2-acylglycerophosphotidate, n-C12:0) (LPLIPAL1A120), EC 3.1.1.5
   1-acyl-sn-glycerol 3-phosphate(2-) + Water => laurate + Glycerol 3-phosphate + proton  (cytosol)
   Genes: SINT_RS03300 or SINT_RS06945 or SINT_RS06795

35. glycerol-3-phosphate acyltransferase (C14:0) (G3PAT140), EC 2.3.1.15
   Glycerol 3-phosphate + Myristoyl-ACP (n-C14:0ACP) => 1-tetradecanoyl-sn-glycerol 3-phosphate + acyl carrier protein  (cytosol)
   Genes: SINT_RS03060 and SINT_RS09650

36. 1-tetradecanoyl-sn-glycerol 3-phosphate O-acyltransferase (n-C14:0) (AGPAT140), EC 2.3.1.51
   1-tetradecanoyl-sn-glycerol 3-phosphate + Myristoyl-ACP (n-C14:0ACP) => acyl carrier protein + 1,2-ditetradecanoyl-sn-glycerol 3-phosphate  (cytosol)
   Genes: SINT_RS04965

37. Lysophospholipase L1 (2-acylglycerophosphotidate, n-C14:0) (LPLIPAL1A140), EC 3.1.1.5
   1-tetradecanoyl-sn-glycerol 3-phosphate + Water => Glycerol 3-phosphate + proton + tetradecanoate (n-C14:0)  (cytosol)
   Genes: SINT_RS03300 or SINT_RS06795 or SINT_RS06945

38. glycerol-3-phosphate acyltransferase (C14:1) (G3PAT141), EC 2.3.1.15
   Glycerol 3-phosphate + cis-tetradec-7-enoyl-[acyl-carrier protein] (n-C14:1) => 1-tetradec-7-enoyl-sn-glycerol 3-phosphate + acyl carrier protein  (cytosol)
   Genes: SINT_RS09650 and SINT_RS03060

39. 1-tetradec-7-enoyl-sn-glycerol 3-phosphate O-acyltransferase (n-C14:1) (AGPAT141), EC 2.3.1.51
   1-tetradec-7-enoyl-sn-glycerol 3-phosphate + cis-tetradec-7-enoyl-[acyl-carrier protein] (n-C14:1) => acyl carrier protein + 1,2-ditetradec-7-enoyl-sn-glycerol 3-phosphate  (cytosol)
   Genes: SINT_RS04965

40. CDP-diacylglycerol synthetase (n-C14:1) (DASYN141), EC 2.7.7.41
   CTP + proton + 1,2-ditetradec-7-enoyl-sn-glycerol 3-phosphate => CDP-1,2-ditetradec-7-enoylglycerol + Diphosphate  (cytosol)
   Genes: SINT_RS03745

41. Phosphatidylglycerol synthase (n-C14:1) (PGSA141), EC 2.7.8.5
   CDP-1,2-ditetradec-7-enoylglycerol + Glycerol 3-phosphate => CMP + proton + Phosphatidylglycerophosphate (ditetradec-7-enoyl, n-C14:1)  (cytosol)
   Genes: SINT_RS03415

42. Lysophospholipase L1 (2-acylglycerophosphotidate, n-C14:1) (LPLIPAL1A141), EC 3.1.1.5
   1-tetradec-7-enoyl-sn-glycerol 3-phosphate + Water => Glycerol 3-phosphate + proton + tetradecenoate (n-C14:1)  (cytosol)
   Genes: SINT_RS06795 or SINT_RS06945 or SINT_RS03300

43. glycerol-3-phosphate acyltransferase (C16:0) (G3PAT160), EC 2.3.1.15
   Glycerol 3-phosphate + Palmitoyl-ACP (n-C16:0ACP) => 1-hexadecanoyl-sn-glycerol 3-phosphate + acyl carrier protein  (cytosol)
   Genes: SINT_RS03060 and SINT_RS09650

44. palmitoyl-1-acylglycerol-3-phosphate O-acyltransferase (ACOAAGPAT160), EC 2.3.1.51
   1-hexadecanoyl-sn-glycerol 3-phosphate + Palmitoyl-CoA (n-C16:0CoA) => Coenzyme A + 1,2-dihexadecanoyl-sn-glycerol 3-phosphate  (cytosol)
   Genes: SINT_RS04965

45. CDP-diacylglycerol synthetase (n-C16:0) (DASYN160), EC 2.7.7.41
   CTP + proton + 1,2-dihexadecanoyl-sn-glycerol 3-phosphate => CDP-1,2-dihexadecanoylglycerol + Diphosphate  (cytosol)
   Genes: SINT_RS03745

46. Phosphatidylglycerol synthase (n-C16:0) (PGSA160), EC 2.7.8.5
   CDP-1,2-dihexadecanoylglycerol + Glycerol 3-phosphate => CMP + proton + Phosphatidylglycerophosphate (dihexadecanoyl, n-C16:0)  (cytosol)
   Genes: SINT_RS03415

47. 1-hexadecanoyl-sn-glycerol 3-phosphate O-acyltransferase (n-C16:0) (AGPAT160), EC 2.3.1.51
   1-hexadecanoyl-sn-glycerol 3-phosphate + Palmitoyl-ACP (n-C16:0ACP) => acyl carrier protein + 1,2-dihexadecanoyl-sn-glycerol 3-phosphate  (cytosol)
   Genes: SINT_RS04965

48. Lysophospholipase L1 (2-acylglycerophosphotidate, n-C16:0) (LPLIPAL1A160), EC 3.1.1.5
   1-hexadecanoyl-sn-glycerol 3-phosphate + Water => Glycerol 3-phosphate + proton + Hexadecanoate (n-C16:0)  (cytosol)
   Genes: SINT_RS06795 or SINT_RS06945 or SINT_RS03300

49. glycerol-3-phosphate acyltransferase (C16:1) (G3PAT161), EC 2.3.1.15
   Glycerol 3-phosphate + cis-hexadec-9-enoyl-[acyl-carrier protein] (n-C16:1) => 1-hexadec-9-enoyl-sn-glycerol 3-phosphate + acyl carrier protein  (cytosol)
   Genes: SINT_RS09650 and SINT_RS03060

50. 1-hexadec-7-enoyl-sn-glycerol 3-phosphate O-acyltransferase (n-C16:1) (AGPAT161), EC 2.3.1.51
   1-hexadec-9-enoyl-sn-glycerol 3-phosphate + cis-hexadec-9-enoyl-[acyl-carrier protein] (n-C16:1) => acyl carrier protein + 1,2-dihexadec-9-enoyl-sn-glycerol 3-phosphate  (cytosol)
   Genes: SINT_RS04965

51. CDP-diacylglycerol synthetase (n-C16:1) (DASYN161), EC 2.7.7.41
   CTP + proton + 1,2-dihexadec-9-enoyl-sn-glycerol 3-phosphate => CDP-1,2-dihexadec-9-enoylglycerol + Diphosphate  (cytosol)
   Genes: SINT_RS03745

52. Phosphatidylglycerol synthase (n-C16:1) (PGSA161), EC 2.7.8.5
   CDP-1,2-dihexadec-9-enoylglycerol + Glycerol 3-phosphate => CMP + proton + Phosphatidylglycerophosphate (dihexadec-9-enoyl, n-C16:1)  (cytosol)
   Genes: SINT_RS03415

53. Lysophospholipase L1 (2-acylglycerophosphotidate, n-C16:1) (LPLIPAL1A161), EC 3.1.1.5
   1-hexadec-9-enoyl-sn-glycerol 3-phosphate + Water => Glycerol 3-phosphate + proton + Hexadecenoate (n-C16:1)  (cytosol)
   Genes: SINT_RS06945 or SINT_RS06795 or SINT_RS03300

54. glycerol-3-phosphate acyltransferase (C18:0) (G3PAT180), EC 2.3.1.15
   Glycerol 3-phosphate + Octadecanoyl-ACP (n-C18:0ACP) => 1-octadecanoyl-sn-glycerol 3-phosphate + acyl carrier protein  (cytosol)
   Genes: SINT_RS09650 and SINT_RS03060

55. 1-octadecanoyl-sn-glycerol 3-phosphate O-acyltransferase (n-C18:0) (AGPAT180), EC 2.3.1.51
   1-octadecanoyl-sn-glycerol 3-phosphate + Octadecanoyl-ACP (n-C18:0ACP) => acyl carrier protein + 1,2-dioctadecanoyl-sn-glycerol 3-phosphate  (cytosol)
   Genes: SINT_RS04965

56. Lysophospholipase L1 (2-acylglycerophosphotidate, n-C18:0) (LPLIPAL1A180), EC 3.1.1.5
   1-octadecanoyl-sn-glycerol 3-phosphate + Water => Glycerol 3-phosphate + proton + octadecanoate (n-C18:0)  (cytosol)
   Genes: SINT_RS06795 or SINT_RS06945 or SINT_RS03300

57. glycerol-3-phosphate acyltransferase (C18:1) (G3PAT181), EC 2.3.1.15
   Glycerol 3-phosphate + cis-octadec-11-enoyl-[acyl-carrier protein] (n-C18:1) => 1-octadec-11-enoyl-sn-glycerol 3-phosphate + acyl carrier protein  (cytosol)
   Genes: SINT_RS03060 and SINT_RS09650

58. 1-octadec-7-enoyl-sn-glycerol 3-phosphate O-acyltransferase (n-C18:1) (AGPAT181), EC 2.3.1.51
   1-octadec-11-enoyl-sn-glycerol 3-phosphate + cis-octadec-11-enoyl-[acyl-carrier protein] (n-C18:1) => acyl carrier protein + 1,2-dioctadec-11-enoyl-sn-glycerol 3-phosphate  (cytosol)
   Genes: SINT_RS04965

59. CDP-diacylglycerol synthetase (n-C18:1) (DASYN181), EC 2.7.7.41
   CTP + proton + 1,2-dioctadec-11-enoyl-sn-glycerol 3-phosphate => CDP-1,2-dioctadec-11-enoylglycerol + Diphosphate  (cytosol)
   Genes: SINT_RS03745

60. Phosphatidylglycerol synthase (n-C18:1) (PGSA181), EC 2.7.8.5
   CDP-1,2-dioctadec-11-enoylglycerol + Glycerol 3-phosphate => CMP + proton + Phosphatidylglycerophosphate (dioctadec-11-enoyl, n-C18:1)  (cytosol)
   Genes: SINT_RS03415

61. Lysophospholipase L1 (2-acylglycerophosphotidate, n-C18:1) (LPLIPAL1A181), EC 3.1.1.5
   1-octadec-11-enoyl-sn-glycerol 3-phosphate + Water => Glycerol 3-phosphate + proton + octadecenoate (n-C18:1)  (cytosol)
   Genes: SINT_RS06795 or SINT_RS06945 or SINT_RS03300

62. anteisopentadecanoyl-glycerol-3-phosphate O-acyltransferase (G3PATAI15), EC 2.3.1.15
   fa4coa,Anteiso-C15:0 CoA Anteisopentadecanoyl-CoA + Glycerol 3-phosphate + proton => 1-anteisopentadecanoyl-sn-glycerol 3-phosphate (12-methyl-tetradecanoyl, anteiso-C15) + Coenzyme A  (cytosol)
   Genes: SINT_RS03060 and SINT_RS09650

63. anteisopentadecanoyl-1-acylglycerol-3-phosphate O-acyltransferase (ACOAAGPATAI15), EC 2.3.1.51
   1-anteisopentadecanoyl-sn-glycerol 3-phosphate (12-methyl-tetradecanoyl, anteiso-C15) + fa4coa,Anteiso-C15:0 CoA Anteisopentadecanoyl-CoA => Coenzyme A + proton + 1,2-dianteisopentadecanoyl-sn-glycerol 3-phosphate (12-methyl-tetradecanoyl, anteiso-C15)  (cytosol)
   Genes: SINT_RS04965

64. anteisopentadecanoyl-phosphatidate cytidylyltransferase (DASYNAI15), EC 2.7.7.41
   CTP + proton + 1,2-dianteisopentadecanoyl-sn-glycerol 3-phosphate (12-methyl-tetradecanoyl, anteiso-C15) => CDP-1,2-dianteisopentadecanoylglycerol (12-methyl-tetradecanoyl, anteiso-C15) + Diphosphate  (cytosol)
   Genes: SINT_RS03745

65. anteisopentadecanoyl-CDPdiacylglycerolsn-glycerol-3-phosphate 3-phosphatidyltransferase (PGSAAI15), EC 2.7.8.5
   CDP-1,2-dianteisopentadecanoylglycerol (12-methyl-tetradecanoyl, anteiso-C15) + Glycerol 3-phosphate => CMP + proton + Phosphatidylglycerophosphate (12-methyl-tetradecanoyl, anteiso-C15)  (cytosol)
   Genes: SINT_RS03415

66. anteisoheptadecanoyl-glycerol-3-phosphate O-acyltransferase (G3PATAI17), EC 2.3.1.15
   fa12coa,Anteiso-C17:0 CoA Anteisoheptadecanoyl-CoA + Glycerol 3-phosphate => 1-anteisoheptadecanoyl-sn-glycerol 3-phosphate (14-methyl-hexadecanoyl, anteiso-C17) + Coenzyme A  (cytosol)
   Genes: SINT_RS03060 and SINT_RS09650

67. anteisoheptadecanoyl-1-acylglycerol-3-phosphate O-acyltransferase (ACOAAGPATAI17), EC 2.3.1.51
   1-anteisoheptadecanoyl-sn-glycerol 3-phosphate (14-methyl-hexadecanoyl, anteiso-C17) + fa12coa,Anteiso-C17:0 CoA Anteisoheptadecanoyl-CoA => Coenzyme A + 1,2-dianteisoheptadecanoyl-sn-glycerol 3-phosphate (14-methyl-hexadecanoyl, anteiso-C17)  (cytosol)
   Genes: SINT_RS04965

68. anteisoheptadecanoyl-phosphatidate cytidylyltransferase (DASYNAI17), EC 2.7.7.41
   CTP + proton + 1,2-dianteisoheptadecanoyl-sn-glycerol 3-phosphate (14-methyl-hexadecanoyl, anteiso-C17) => CDP-1,2-dianteisoheptadecanoylglycerol (14-methyl-hexadecanoyl, anteiso-C17) + Diphosphate  (cytosol)
   Genes: SINT_RS03745

69. anteisoheptadecanoyl-CDPdiacylglycerolsn-glycerol-3-phosphate 3-phosphatidyltransferase (PGSAAI17), EC 2.7.8.5
   CDP-1,2-dianteisoheptadecanoylglycerol (14-methyl-hexadecanoyl, anteiso-C17) + Glycerol 3-phosphate => CMP + proton + Phosphatidylglycerophosphate (14-methyl-hexadecanoyl, anteiso-C17)  (cytosol)
   Genes: SINT_RS03415

70. anteisoheptadecanoyl-Phosphatidylglycerophosphate phosphohydrolase (PGPPAI17), EC 3.1.3.27
   Water + Phosphatidylglycerophosphate (14-methyl-hexadecanoyl, anteiso-C17) => Phosphatidylglycerol (14-methyl-hexadecanoyl, anteiso-C17) + hydrogenphosphate  (cytosol)

71. anteisoheptadecanoyl-CDPdiacylglycerol-serine O-phosphatidyltransferase (PSSAAI17), EC 2.7.8.8
   CDP-1,2-dianteisoheptadecanoylglycerol (14-methyl-hexadecanoyl, anteiso-C17) + L-serine => CMP + proton + Phosphatidylserine (14-methyl-hexadecanoyl, anteiso-C17)  (cytosol)

72. anteisoheptadecanoyl-phosphatidylserine decarboxylase (PSDAI17), EC 4.1.1.65
   proton + Phosphatidylserine (14-methyl-hexadecanoyl, anteiso-C17) => Carbon dioxide + Phosphatidylethanolamine (14-methyl-hexadecanoyl, anteiso-C17)  (cytosol)

73. anteisoheptadecanoyl-phosphatidic acid phosphatase (PAAI17P), EC 3.1.3.4
   Water + 1,2-dianteisoheptadecanoyl-sn-glycerol 3-phosphate (14-methyl-hexadecanoyl, anteiso-C17) => 1,2-Dianteisoheptadecanoyl-sn-glycerol + hydrogenphosphate  (cytosol)

74. anteisoheptadecanoyl-UDP-glucosyltransferase (monoglucosyl) (AIHDUDPMG)
   1,2-Dianteisoheptadecanoyl-sn-glycerol + UDPglucose <=> proton + Monoglucosyl-1,2 dianteisoheptadecanoylglycerol + UDP  (cytosol)
   Genes: SINT_RS00520

75. anteisoheptadecanoyl-UDP-glucosyltransferase (diglucosyl) (AIHDUPDG)
   Monoglucosyl-1,2 dianteisoheptadecanoylglycerol + UDPglucose <=> Diglucosyl-1,2 dianteisoheptadecanoylglycerol + proton + UDP  (cytosol)
   Genes: SINT_RS00520

76. anteisoheptadecanoyl-Diacylglycerol kinase (IAHDGK), EC 2.7.1.107
   1,2-Dianteisoheptadecanoyl-sn-glycerol + ATP => ADP + proton + 1,2-dianteisoheptadecanoyl-sn-glycerol 3-phosphate (14-methyl-hexadecanoyl, anteiso-C17)  (cytosol)
   Genes: SINT_RS08220

77. isotetradecanoyl-glycerol-3-phosphate O-acyltransferase (G3PATI14), EC 2.3.1.15
   Glycerol 3-phosphate + proton + fa1coa,Iso-C14:0 CoA Isotetradecanoyl-CoA => 1-isotetradecanoyl-sn-glycerol 3-phosphate (12-methyl-tridecanoyl, iso-C14) + Coenzyme A  (cytosol)
   Genes: SINT_RS09650 and SINT_RS03060

78. isotetradecanoyl-1-acylglycerol-3-phosphate O-acyltransferase (ACOAAGPATI14), EC 2.3.1.51
   1-isotetradecanoyl-sn-glycerol 3-phosphate (12-methyl-tridecanoyl, iso-C14) + fa1coa,Iso-C14:0 CoA Isotetradecanoyl-CoA => Coenzyme A + proton + 1,2-diisotetradecanoyl-sn-glycerol 3-phosphate (12-methyl-tridecanoyl, iso-C14)  (cytosol)
   Genes: SINT_RS04965

79. isotetradecanoyl-phosphatidate cytidylyltransferase (DASYNI14), EC 2.7.7.41
   CTP + proton + 1,2-diisotetradecanoyl-sn-glycerol 3-phosphate (12-methyl-tridecanoyl, iso-C14) => CDP-1,2-diisotetradecanoylglycerol (12-methyl-tridecanoyl, iso-C14) + Diphosphate  (cytosol)
   Genes: SINT_RS03745

80. isotetradecanoyl-CDPdiacylglycerolsn-glycerol-3-phosphate 3-phosphatidyltransferase (PGSAI14), EC 2.7.8.5
   CDP-1,2-diisotetradecanoylglycerol (12-methyl-tridecanoyl, iso-C14) + Glycerol 3-phosphate => CMP + proton + Phosphatidylglycerophosphate (12-methyltridecanoyl, iso-C14)  (cytosol)
   Genes: SINT_RS03415

81. isopentadecanoyl-glycerol-3-phosphate O-acyltransferase (G3PATI15), EC 2.3.1.15
   Glycerol 3-phosphate + proton + fa3coa,Iso-C15:0 CoA Isopentadecanoyl-CoA => 1-isopentadecanoyl-sn-glycerol 3-phosphate (13-methyl-tetradecanoyl, iso-C15) + Coenzyme A  (cytosol)
   Genes: SINT_RS09650 and SINT_RS03060